A KEGG organism pathway
Organism: Rhizobium rhizogenes K84 (Prokaryotes > Bacteria > Alphaproteobacteria > Rhizobium)
The steps and any description are KEGG's general ones. This genome's genes are matched to them by orthology.

Reactions:
1D-myo-Inositol 3-phosphate => myo-Inositol. 1D-myo-Inositol 3-phosphate + H2O <=> myo-Inositol + Orthophosphate (R01187, EC 3.1.3.25). Catalysed by myo-inositol-1(or 4)-monophosphatase: Arad_1088, accG (Arad_14122), suhBch (Arad_3759), Arad_7753, Arad_9967.
1-Phosphatidyl-D-myo-inositol => Inositol 1-phosphate. 1-Phosphatidyl-D-myo-inositol + H2O <=> Inositol 1-phosphate + 1,2-Diacyl-sn-glycerol (R03332, EC 3.1.4.3). Catalysed by phospholipase C: Arad_3908.
Inositol 1-phosphate => myo-Inositol. Inositol 1-phosphate + H2O <=> myo-Inositol + Orthophosphate (R01185, EC 3.1.3.25). Catalysed by myo-inositol-1(or 4)-monophosphatase: Arad_1088, accG, suhBch, Arad_7753, Arad_9967.
myo-Inositol 4-phosphate => myo-Inositol. myo-Inositol 4-phosphate + H2O <=> myo-Inositol + Orthophosphate (R01186, EC 3.1.3.25). Catalysed by myo-inositol-1(or 4)-monophosphatase: Arad_1088, accG, suhBch, Arad_7753, Arad_9967.

Name of this pathway: Inositol phosphate metabolism - Rhizobium rhizogenes K84
KEGG pathway ara00562
Class: Metabolism > Carbohydrate metabolism
